Mitotic Spindle Checkpoint

Organism: Saccharomyces cerevisiae
Source: Reactome R-SCE-69618; GO: mitotic spindle assembly checkpoint signaling (GO:0007094)

Inferred computationally, by protein orthology, from the curated human pathway; names of forms and residue numbers follow that pathway's proteins.

References, PMID: 12360190, 14593737

Parent pathway: Cell Cycle Checkpoints
Sub-pathways:
- Inhibition of the proteolytic activity of APC/C required for the onset of anaphase by mitotic spindle checkpoint components

Genes (sub-pathways included) (5): BUB1, BUB3, CDC20, MAD2, MAD3